Glycolysis in Stappia sediminis

Class: Carbohydrate degradation. Proteins placed by automatic annotation (unreviewed entries).

Sub-pathway: D-glyceraldehyde 3-phosphate and glycerone phosphate from D-glucose
Step 2 of 4: glucose-6-phosphate isomerase (EC 5.3.1.9). Genes: pgi (GR183_11345, A0A7X3LUS4)
  alpha-D-glucose 6-phosphate = beta-D-fructose 6-phosphate [RHEA:11816]
Step 4 of 4: fructose-bisphosphate aldolase (EC 4.1.2.13). Genes: fba (GR183_03610, A0A7X3LRZ2), GR183_10750 (A0A7X3LUM7)
  beta-D-fructose 1,6-bisphosphate = D-glyceraldehyde 3-phosphate + dihydroxyacetone phosphate [RHEA:14729]

Sub-pathway: D-glyceraldehyde 3-phosphate from glycerone phosphate
Step 1 of 1: triose-phosphate isomerase (EC 5.3.1.1). Genes: tpiA (GR183_18970, A0A7X3LXR0)
  D-glyceraldehyde 3-phosphate = dihydroxyacetone phosphate [RHEA:18585]

Sub-pathway: pyruvate from D-glyceraldehyde 3-phosphate
Step 2 of 5: phosphoglycerate kinase (EC 2.7.2.3). Genes: pgk (GR183_10755, A0A7X3LUL2)
  (2R)-3-phosphoglycerate + ATP = (2R)-3-phospho-glyceroyl phosphate + ADP [RHEA:14801]
Step 3 of 5: phosphoglycerate mutase (2,3-diphosphoglycerate-dependent) (EC 5.4.2.11); phosphoglycerate mutase (2,3-diphosphoglycerate-independent) (EC 5.4.2.12). Genes: gpmA (GR183_18075, A0A7X3S9D3)
  (2R)-2-phosphoglycerate = (2R)-3-phosphoglycerate [RHEA:15901]
Step 4 of 5: phosphopyruvate hydratase (EC 4.2.1.11). Genes: eno (GR183_06760, A0A7X3LT46)
  (2R)-2-phosphoglycerate = phosphoenolpyruvate + H2O [RHEA:10164]
Step 5 of 5: pyruvate kinase (EC 2.7.1.40). Genes: pyk (GR183_10450, A0A7X3LUG8), pyk (GR183_19300, A0A7X3LXS1)
  pyruvate + ATP = phosphoenolpyruvate + ADP + H(+) [RHEA:18157]
